Biosynthesis of various antibiotics - Streptomyces mirabilis
KEGG pathway smib00998
Organism: Streptomyces mirabilis (Prokaryotes > Bacteria > Actinomycetota > Streptomyces)
The steps and any description are KEGG's general ones. This genome's genes are matched to them by orthology.
Only part of this genome's gene assignments is listed here.
Class: Metabolism > Biosynthesis of other secondary metabolites

Reactions
- L-Aspartate => (2S)-2-Nitrobutanedioate. L-Aspartate + 3 NADPH + 3 H+ + 3 Oxygen <=> (2S)-2-Nitrobutanedioate + 3 NADP+ + 4 H2O (R12907, EC 1.14.13.248). Catalysed by L-aspartate N-monooxygenase (nitrosuccinate-forming): SMIR_27025.
- O-Phospho-L-serine => N-[(2S)-2-Amino-2-carboxyethyl]-L-glutamate. O-Phospho-L-serine + L-Glutamate <=> N-[(2S)-2-Amino-2-carboxyethyl]-L-glutamate + Orthophosphate (R11705, EC 2.5.1.140). Catalysed by N-(2-amino-2-carboxyethyl)-L-glutamate synthase: sbnA (SMIR_11165).
